AGORA2 Bacteroides thetaiotaomicron 7330: Cholesterol metabolism
Organism: Bacteroides thetaiotaomicron 7330
4 reactions and 3 genes.

1. Dimethylallyltranstransferase, EC 2.5.1.1
   Dimethylallyl diphosphate + Isopentenyl diphosphate => Geranyl diphosphate + Diphosphate  (cytosol)
   Genes: unknown genes and Bacteroides_thetaiotaomicron_7330__.RAST.CDS.1007 and unknown gene

2. Geranyltranstransferase, EC 2.5.1.10
   Geranyl diphosphate + Isopentenyl diphosphate => Farnesyl diphosphate + Diphosphate  (cytosol)
   Genes: unknown gene and Bacteroides_thetaiotaomicron_7330__.RAST.CDS.1007 and unknown genes

3. Farnesyltranstransferase, EC 2.5.1.29
   Farnesyl diphosphate + Isopentenyl diphosphate => 2-trans,6-trans,10-trans-geranylgeranyl diphosphate(3-) + Diphosphate  (cytosol)
   Genes: Bacteroides_thetaiotaomicron_7330__.RAST.CDS.1007

4. Farnesyltranstransferase (Trans, Trans, Cis-Geranylgeranyl Diphosphate-Generating), EC 2.5.1.-
   Farnesyl diphosphate + Isopentenyl diphosphate => Diphosphate + trans,trans,cis-Geranylgeranyl diphosphate  (cytosol)
   Genes: Bacteroides_thetaiotaomicron_7330__.RAST.CDS.4704 or Bacteroides_thetaiotaomicron_7330__.RAST.CDS.5193

Genes: Bacteroides_thetaiotaomicron_7330__.RAST.CDS.1007, Bacteroides_thetaiotaomicron_7330__.RAST.CDS.4704, Bacteroides_thetaiotaomicron_7330__.RAST.CDS.5193